Pathway: Nitrogen metabolism - Gilliamella apis
KEGG pathway gaq00910
Organism: Gilliamella apis (Prokaryotes > Bacteria > other Gammaproteobacteria > Gilliamella)
The steps and any description are KEGG's general ones. This genome's genes are matched to them by orthology.
Class: Metabolism > Energy metabolism

The biological process of the nitrogen cycle is a complex interplay among different microorganisms catalyzing different reactions, where nitrogen is found in various oxidation states ranging from +5 in nitrate to -3 in ammonia. The core nitrogen cycle involves four reduction pathways and two oxidation pathways. Nitrogen fixation is the process of reducing atmospheric molecular nitrogen to ammonia, a biologically useful reduced form incorporated into amino acids and other vital compounds. The ability of fixing atmospheric nitrogen by the nitrogenase enzyme complex is present in restricted prokaryotes (diazotrophs). The other reduction pathways are assimilatory nitrate reduction and dissimilatory nitrate reduction both for conversion to ammonia, and denitrification. Denitrification is a respiration in which nitrate or nitrite is reduced as a terminal electron acceptor under low oxygen or anoxic conditions, producing gaseous nitrogen compounds (N2, NO and N2O) to the atmosphere. The two oxidation pathways are nitrification and anaerobic ammonium oxidation (anammox). Nitrification is the oxidation of ammonia (NH3) with oxygen into nitrite followed by the oxidation of nitrite into nitrate. The first step is performed by ammonia-oxidizing microorganisms (e.g., Nitrosomonas and Nitrosococcus) and the second step by nitrite-oxidizing microorganisms (e.g., Nitrobacter). Anammox is a biochemical process of oxidizing ammonium (NH4+) into dinitrogen gas (N2) using nitrite as an electron acceptor. It occurs in the anammoxosome, a membrane bound compartment inside the cytoplasm, of anammox bacteria (e.g., Planctomycetes).

Reactions
* Nitrite => Ammonia. Ammonia + 3 NAD+ + 2 H2O <=> Nitrite + 3 NADH + 3 H+ (R00787, EC 1.7.1.15). Catalysed by nitrite reductase (NADH) large subunit: nirB (RAM11_00215); nitrite reductase (NADH) small subunit: nirD (RAM11_00210).
* Carbamoyl phosphate => Carbamate. ATP + Carbamate <=> ADP + Carbamoyl phosphate (R01395, EC 2.7.2.2). Catalysed by carbamate kinase: RAM11_06070.
* Ammonia => L-Glutamine. ATP + L-Glutamate + Ammonia <=> ADP + Orthophosphate + L-Glutamine (R00253, EC 6.3.1.2). Catalysed by glutamine synthetase: glnA (RAM11_03420).
* L-Glutamate <=> Ammonia. L-Glutamate + NADP+ + H2O <=> 2-Oxoglutarate + Ammonia + NADPH + H+ (R00248, EC 1.4.1.13). Catalysed by glutamate synthase (NADPH) large chain: gltB (RAM11_03300); glutamate synthase (NADPH) small chain: RAM11_03295.
* L-Glutamine => L-Glutamate. 2 L-Glutamate + NADP+ <=> L-Glutamine + 2-Oxoglutarate + NADPH + H+ (R00114, EC 1.4.1.13). Catalysed by glutamate synthase (NADPH) large chain: gltB; glutamate synthase (NADPH) small chain: RAM11_03295.
* CO2 => HCO3-. HCO3- + H+ <=> CO2 + H2O (R10092, EC 4.2.1.1). Catalysed by carbonic anhydrase: can (RAM11_11785); carbonic anhydrase: RAM11_03485.
